Carbohydrate metabolism > starch metabolism > granule initiation
Glycine max, MapMan bin assignment (PLAZA 5.0)

Identifier: 3.2.1
Parent bin: Carbohydrate metabolism > starch metabolism
Child terms with annotated genes: Carbohydrate metabolism > starch metabolism > granule initiation > initiation factor (PTST2) (2); Carbohydrate metabolism > starch metabolism > granule initiation > initiation factor (PTST3) (2); Carbohydrate metabolism > starch metabolism > granule initiation > initiation factor (MRC/PII1) (2); Carbohydrate metabolism > starch metabolism > granule initiation > initiation factor (MFP1) (3)

Carbohydrate metabolism > starch metabolism > granule initiation > initiation factor (PTST2) (2):
- LOC100814629 (protein PTST homolog 2, chloroplastic)
- LOC100792611 (protein PTST homolog 2, chloroplastic)

Carbohydrate metabolism > starch metabolism > granule initiation > initiation factor (PTST3) (2):
LOC100805984, LOC102665387

Carbohydrate metabolism > starch metabolism > granule initiation > initiation factor (MRC/PII1) (2):
LOC100789623, LOC100781047

Carbohydrate metabolism > starch metabolism > granule initiation > initiation factor (MFP1) (3):
LOC100791634 Glyma.11G237600 LOC100812554
